Organism: Actinomadura litoris. Proteins placed by automatic annotation (unreviewed entries).

Member: dTDP-4-dehydrorhamnose 3,5-epimerase (EC 5.1.3.13). Genes: rfbC (GNZ18_25770, A0A7K1L6R7)
  dTDP-4-dehydro-6-deoxy-alpha-D-glucose = dTDP-4-dehydro-beta-L-rhamnose [RHEA:16969]
Other members. Genes: rfbD (GNZ18_25775, A0A7K1L6C5)

Pathway: dTDP-L-rhamnose biosynthesis (carbohydrate biosynthesis) in Actinomadura litoris.
